Pyrimidine degradation in Mitsuaria 7

Genome GCF_001653795.1 (Betaproteobacteria); 7 of 7 orthologous groups present.

- SsuD, Pyrimidine monooxygenase RutA (COG2141; EC 1.14.99.46): ABE85_RS03720 (WP_067270121.1, 338 aa), ABE85_RS03895 (WP_067270176.1, 486 aa), ABE85_RS03945 (WP_067270192.1, 393 aa), ABE85_RS04675 (WP_067270493.1, 314 aa), ABE85_RS05005 (WP_067270673.1, 361 aa), ABE85_RS09615 (WP_067273204.1, 385 aa), ABE85_RS09660 (WP_067273221.1, 361 aa), ABE85_RS09665 (WP_067273224.1, 408 aa)
- PncA, Ureidoacrylate amidohydrolase (COG1335; EC 3.5.1.110): ABE85_RS09870 (WP_231993272.1, 179 aa), ABE85_RS18745 (WP_067278016.1, 181 aa), ABE85_RS19540 (WP_067278468.1, 221 aa), ABE85_RS23965 (WP_197507140.1, 217 aa)
- RidA, Enamine deaminase RidA (COG0251; EC 3.5.99.10): ABE85_RS01880 (WP_067269583.1, 155 aa), ABE85_RS02435 (WP_082938250.1, 156 aa), ABE85_RS05455 (WP_067270916.1, 132 aa), ABE85_RS10165 (WP_067273493.1, 137 aa), ABE85_RS11360 (WP_067274130.1, 134 aa), ABE85_RS23940 (WP_067283463.1, 157 aa), ABE85_RS26400 (WP_067283870.1, 116 aa)
- NfnB, Malonic semialdehyde reductase (COG0778; EC 1.1.1.298): ABE85_RS00705 (WP_067269178.1, 192 aa), ABE85_RS01605 (WP_067269491.1, 212 aa), ABE85_RS09595 (WP_082938486.1, 214 aa), ABE85_RS15305 (WP_067276269.1, 243 aa)
- YdfG, 3-hydroxy acid dehydrogenase (COG4221; 1.1.1.298;EC 1.1.1.381): ABE85_RS12125 (WP_067282557.1, 249 aa), ABE85_RS14600 (WP_067275907.1, 297 aa), ABE85_RS17805 (WP_067277576.1, 257 aa), ABE85_RS24190 (WP_067280875.1, 311 aa)
- RutF, NADH-flavin reductase (COG1853; EC 1.5.1.42): ABE85_RS06825 (WP_067282071.1, 211 aa), ABE85_RS09065 (WP_082938468.1, 190 aa), ABE85_RS19135 (WP_067278231.1, 199 aa), ABE85_RS24230 (WP_067283481.1, 158 aa)
- UraA, Xanthine/uracil permease (COG2233): ABE85_RS23675 (WP_067280617.1, 428 aa)
